Biotin biosynthesis in Nannizzia gypsea CBS 118893

Class: Cofactor biosynthesis. Proteins placed by automatic annotation (unreviewed entries).

Other members. Genes: MGYG_01429 (E5R0V7), MGYG_01430 (E5R0V8)
